# Multi-process regulation > UPR (Unfolded Protein Response) signalling > S1P/S2P-bZIP17/28 pathway > transcription factor protease (S1P)

Organism: Physcomitrium patens
Source: MapMan bin assignment (MapMan store resource 542)

Genes assigned to this bin (1):
- pp3c3_30280v3.1

Identifier: 27.11.2.1
Parent bin: Multi-process regulation > UPR (Unfolded Protein Response) signalling > S1P/S2P-bZIP17/28 pathway
